Organism: Manihot esculenta
Source: MapMan bin assignment (MapMan store resource 540)

Genes assigned to this bin (1):
- LOC110629162 (phosphatidylserine decarboxylase proenzyme 1, mitochondrial)

MapMan bin: Lipid metabolism > glycerolipid metabolism > phosphatidylethanolamine biosynthesis > mitochondrial phosphatidylserine decarboxylation pathway > phosphatidylserine decarboxylase
Identifier: 5.2.4.3.3
Parent bin: Lipid metabolism > glycerolipid metabolism > phosphatidylethanolamine biosynthesis > mitochondrial phosphatidylserine decarboxylation pathway
